Organism: Methylobacterium soli. Proteins placed by automatic annotation (unreviewed entries).

Sub-pathway: L-homocysteine from S-adenosyl-L-homocysteine
Step 1 of 1: adenosylhomocysteinase (EC 3.13.2.1). Genes: ahcY (F6X53_29060, A0A6L3SPH3)
  S-adenosyl-L-homocysteine + H2O = L-homocysteine + adenosine [RHEA:21708]

Pathway: L-homocysteine biosynthesis (amino-acid biosynthesis) in Methylobacterium soli.
